A KEGG organism pathway
Organism: Oleispira antarctica (Prokaryotes > Bacteria > other Gammaproteobacteria > Oleispira)
Derived from the reference map by orthology, which does not show that the pathway is active here.

[Reactions]
- UDP-glucose <=> UDP-glucuronate. UDP-glucose + H2O + 2 NAD+ <=> UDP-glucuronate + 2 NADH + 2 H+ (R00286, EC 1.1.1.22). Catalysed by UDPglucose 6-dehydrogenase: OLEAN_C14000, ugd (OLEAN_C18990).
- D-Glucose 1-phosphate => UDP-glucose. UTP + D-Glucose 1-phosphate <=> Diphosphate + UDP-glucose (R00289, EC 2.7.7.9). Catalysed by UTP--glucose-1-phosphate uridylyltransferase: galU (OLEAN_C19630), galU (OLEAN_C25170).
- D-Ribulose 5-phosphate <=> D-Xylulose 5-phosphate (R01529, EC 5.1.3.1). Catalysed by ribulose-phosphate 3-epimerase: rpe (OLEAN_C03820).

Name of this pathway: Pentose and glucuronate interconversions - Oleispira antarctica
KEGG pathway oai00040
Class: Metabolism > Carbohydrate metabolism
